Organism: Rheinheimera pacifica. Proteins placed by automatic annotation (unreviewed entries).

Sub-pathway: dimethylallyl diphosphate from (2E)-4-hydroxy-3-methylbutenyl diphosphate
Step 1 of 1: 4-hydroxy-3-methylbut-2-enyl diphosphate reductase (EC 1.17.7.4). Genes: ispH (SAMN05660691_00475, A0A1H6JN64)
  isopentenyl diphosphate + 2 oxidized [2Fe-2S]-[ferredoxin] + H2O = (2E)-4-hydroxy-3-methylbut-2-enyl diphosphate + 2 reduced [2Fe-2S]-[ferredoxin] + 2 H(+) [RHEA:24488]
  dimethylallyl diphosphate + 2 oxidized [2Fe-2S]-[ferredoxin] + H2O = (2E)-4-hydroxy-3-methylbut-2-enyl diphosphate + 2 reduced [2Fe-2S]-[ferredoxin] + 2 H(+) [RHEA:24825]

Pathway: dimethylallyl diphosphate biosynthesis (isoprenoid biosynthesis) in Rheinheimera pacifica.
